MCAM
Organism: Homo sapiens
Evidence: text mining, prediction, high-throughput screens or automatic expansion of pathway diagrams; not curated as such by hand
Identifier: P43121
Protein name: Cell surface glycoprotein MUC18

Text-mined or predicted regulation:
SP1 (Transcription factor Sp1) induces transcription of MCAM [GEREDB, RegNetwork, TRED, DoRothEA confidence D; PMID 10571724]
Transcription factors without a cited paper, each regulates transcription of MCAM: CEBPA, CTCF, E2F4, FOXP1, GATA2, MITF, ZNF263 [PAZAR, DoRothEA confidence D]; E2F6, GFI1B, HMGN3, NEUROD1, SMAD5 [ReMap, DoRothEA confidence D]; EGR1, TFAP2C [HOCOMOCO, PAZAR, DoRothEA confidence C]; EP300 [ENCODE-distal]; ETS1 [ARACNe-GTEx, ReMap, DoRothEA confidence C]; MYB [RegNetwork, TRED, DoRothEA confidence D]